Valine, leucine, and isoleucine metabolism in Spiroplasma turonicum Tab4c
Subsystem of EMBL GEMs Spiroplasma turonicum Tab4c, a genome-scale metabolic model of Spiroplasma turonicum Tab4c. It holds 6 reactions and 1 gene.
The model file names no subsystems; reactions are grouped by the subsystem or pathway that their identifiers have in BiGG, VMH, KEGG or MetaCyc, so a group may be only a fragment of its pathway.

- 2-Oxoglutarate + L-Isoleucine ⇌ (S)-3-Methyl-2-oxopentanoate + L-Glutamate in the cytosol. Isoleucine transaminase (EC 2.6.1.42), no gene assigned.
- L-Threonine → 2-Oxobutanoate + Ammonium in the cytosol. L-threonine deaminase (EC 4.3.1.19), encoded by WP_075048925.1.
- 2-Oxobutanoate + H+ + Pyruvate → (S)-2-Aceto-2-hydroxybutanoate + CO2 in the cytosol. 2-aceto-2-hydroxybutanoate synthase (EC 2.2.1.6), no gene assigned.
- (S)-2-Aceto-2-hydroxybutanoate + H+ + NADPH ⇌ (R)-2,3-Dihydroxy-3-methylpentanoate + NADP+ in the cytosol. Ketol-acid reductoisomerase (2-Acetolactate) (EC 1.1.1.86), no gene assigned.
- (R)-2,3-Dihydroxy-3-methylpentanoate → (S)-3-Methyl-2-oxopentanoate + H2O in the cytosol. Dihydroxy-acid dehydratase (2,3-dihydroxy-3-methylpentanoate) (EC 4.2.1.9), no gene assigned.
- H2O + NAD+ + L-Valine ⇌ 3-Methyl-2-oxobutanoate + H+ + NADH + Ammonium in the cytosol. Valine dehydrogenase (EC 1.4.1.23, 1.4.1.9), no gene assigned.